Galactose metabolism - Mesomycoplasma ovipneumoniae
KEGG pathway moe00052
Organism: Mesomycoplasma ovipneumoniae (Prokaryotes > Bacteria > Mycoplasmatota > Mesomycoplasma)
Projected from a reference pathway through KEGG orthologs, so not all of it need apply to this organism.
Class: Metabolism > Carbohydrate metabolism

[Reactions]
- D-Tagatose 6-phosphate <=> D-Tagatose 1,6-bisphosphate. D-Tagatose 6-phosphate + ATP <=> D-Tagatose 1,6-bisphosphate + ADP (R03236, EC 2.7.1.11). Catalysed by 6-phosphofructokinase 1: pfkA (NCTC10151_00247).
- D-Tagatose 1,6-bisphosphate <=> Glycerone phosphate + D-Glyceraldehyde 3-phosphate (R01069, EC 4.1.2.40). Catalysed by tagatose 1,6-diphosphate aldolase GatY/KbaY: kbaY (NCTC10151_00169).
- D-Tagatose 6-phosphate <=> D-Tagatose 1,6-bisphosphate. CTP + D-Tagatose 6-phosphate <=> CDP + D-Tagatose 1,6-bisphosphate (R03237, EC 2.7.1.11). Catalysed by 6-phosphofructokinase 1: pfkA.
- D-Tagatose 6-phosphate <=> D-Tagatose 1,6-bisphosphate. UTP + D-Tagatose 6-phosphate <=> UDP + D-Tagatose 1,6-bisphosphate (R03238, EC 2.7.1.11). Catalysed by 6-phosphofructokinase 1: pfkA.
- D-Tagatose 6-phosphate <=> D-Tagatose 1,6-bisphosphate. ITP + D-Tagatose 6-phosphate <=> IDP + D-Tagatose 1,6-bisphosphate (R03239, EC 2.7.1.11). Catalysed by 6-phosphofructokinase 1: pfkA.
- Sucrose => D-Glucose + D-Fructose. Sucrose + H2O <=> D-Fructose + D-Glucose (R00801, EC 3.2.1.20). Catalysed by alpha-glucosidase: malL (NCTC10151_00453).

[Compounds on the reference map, across all species]
UDP-glucose; D-Glucose; UDP-alpha-D-galactose; D-Fructose 6-phosphate; Sucrose; D-Fructose; D-Glucose 1-phosphate; Glycerone phosphate; Glycerol; D-Glyceraldehyde 3-phosphate; D-Galactose; myo-Inositol; D-Mannose; Lactose; alpha-D-Glucose; alpha-D-Galactose 1-phosphate; Raffinose; D-Glyceraldehyde; alpha-D-Glucose 6-phosphate; D-Sorbitol; D-Tagatose; D-Galactonate; alpha-D-Galactose; D-Tagatose 6-phosphate; D-Galactose 6-phosphate; N-Acetyl-D-galactosamine; 2-Dehydro-3-deoxy-D-galactonate; alpha-D-Galactosyl-(1->3)-1D-myo-inositol; 2-Dehydro-3-deoxy-6-phospho-D-galactonate; Stachyose; Galactitol; D-Galactosamine; D-Galactono-1,5-lactone; D-Galactono-1,4-lactone; UDP-alpha-D-galactofuranose; D-Tagatose 1,6-bisphosphate; Lactose 6'-phosphate; Melibiitol; Epimelibiose; 3-beta-D-Galactosyl-sn-glycerol; Melibiose; D-Gal alpha 1->6D-Gal alpha 1->6D-Glucose; Galactan; Galactitol 1-phosphate; N-Acetyl-D-galactosamine 6-phosphate; D-Galactosamine 6-phosphate

[Related pathways]
- Glycolysis / Gluconeogenesis; Pentose phosphate pathway; Pentose and glucuronate interconversions; Fructose and mannose metabolism; Amino sugar and nucleotide sugar metabolism
